Regulon: ONIVA01G39370 targets (part 1 of 6)
Species: Oryza nivara
Database: PlantRegMap
Method: promoter scan with the factor's binding motif, no further support

Genes with the motif in their promoter (12052):
ONIVA03G10420, ONIVA10G00660, ONIVA08G06530, ONIVA04G00700, ONIVA01G50730, ONIVA06G05050, ONIVA09G10580, ONIVA07G15490, ONIVA02G24280, ONIVA01G46240, ONIVA05G02950, ONIVA11G18790, ONIVA01G16250, ONIVA08G22920, ONIVA09G06260, ONIVA02G41300, ONIVA02G08830, ONIVA03G31050, ONIVA06G18060, ONIVA01G26390, ONIVA11G05210, ONIVA09G14380, ONIVA07G06360, ONIVA12G15730, ONIVA01G32690,
ONIVA06G16420, ONIVA09G15440, ONIVA11G08010, ONIVA04G23730, ONIVA01G48310, ONIVA03G24140, ONIVA01G42340, ONIVA03G10260, ONIVA02G37890, ONIVA05G26320, ONIVA07G23610, ONIVA06G12880, ONIVA06G09720, ONIVA05G17450, ONIVA08G00950, ONIVA01G41080, ONIVA01G14140, ONIVA02G13410, ONIVA11G01130, ONIVA02G14500, ONIVA11G15930, ONIVA03G01060, ONIVA01G50550, ONIVA02G37750, ONIVA10G06880,
ONIVA01G05060, ONIVA02G02190, ONIVA02G12250, ONIVA03G17980, ONIVA07G07590, ONIVA03G10500, ONIVA12G08320, ONIVA03G08510, ONIVA08G03980, ONIVA05G20310, ONIVA03G16900, ONIVA12G03020, ONIVA06G08890, ONIVA03G10790, ONIVA11G08290, ONIVA05G27740, ONIVA03G11750, ONIVA10G13770, ONIVA09G16580, ONIVA02G40370, ONIVA03G34150, ONIVA04G26060, ONIVA02G01010, ONIVA02G21460, ONIVA08G16540,
ONIVA02G20920, ONIVA07G24200, ONIVA06G25390, ONIVA12G15180, ONIVA11G18860, ONIVA12G09750, ONIVA08G23450, ONIVA01G51240, ONIVA01G22040, ONIVA11G12480, ONIVA06G05470, ONIVA05G24730, ONIVA02G07500, ONIVA08G04210, ONIVA08G11130, ONIVA02G00430, ONIVA03G36110, ONIVA12G16710, ONIVA07G05210, ONIVA06G23020, ONIVA12G18760, ONIVA07G17320, ONIVA09G00360, ONIVA05G19340, ONIVA06G15690,
ONIVA10G11010, ONIVA02G25560, ONIVA04G21520, ONIVA07G06280, ONIVA10G06010, ONIVA10G18420, ONIVA11G11340, ONIVA03G12020, ONIVA06G09230, ONIVA01G20790, ONIVA04G03130, ONIVA01G47010, ONIVA08G16530, ONIVA06G12030, ONIVA05G12430, ONIVA09G07820, ONIVA06G09200, ONIVA08G24730, ONIVA12G00940, ONIVA04G03120, ONIVA06G22580, ONIVA04G22290, ONIVA02G17380, ONIVA02G06130, ONIVA04G00460,
ONIVA09G07800, ONIVA01G06500, ONIVA04G21830, ONIVA01G00700, ONIVA03G38870, ONIVA11G20650, ONIVA09G14630, ONIVA11G05870, ONIVA03G00360, ONIVA06G26130, ONIVA12G16920, ONIVA03G37600, ONIVA12G10220, ONIVA01G42620, ONIVA04G22740, ONIVA02G17780, ONIVA03G08600, ONIVA02G30370, ONIVA01G02730, ONIVA02G25840, ONIVA02G02360, ONIVA11G14960, ONIVA09G07500, ONIVA04G25510, ONIVA06G26780,
ONIVA06G05150, ONIVA03G38780, ONIVA01G45540, ONIVA03G00050, ONIVA01G47240, ONIVA03G27020, ONIVA04G05290, ONIVA10G14290, ONIVA03G33680, ONIVA07G22930, ONIVA03G01240, ONIVA03G06050, ONIVA07G03350, ONIVA06G10260, ONIVA04G06080, ONIVA07G17640, ONIVA02G15930, ONIVA10G15300, ONIVA02G26400, ONIVA10G18180, ONIVA03G33880, ONIVA07G23710, ONIVA02G19250, ONIVA03G05370, ONIVA03G29070,
ONIVA06G10670, ONIVA02G38020, EPlONIG00000001525, ONIVA02G06210, ONIVA01G21510, ONIVA12G04030, ONIVA06G09910, ONIVA06G27200, ONIVA01G20950, ONIVA01G08220, ONIVA05G16030, ONIVA10G17250, ONIVA02G31860, ONIVA01G45750, ONIVA01G04590, ONIVA01G10640, ONIVA10G15550, ONIVA09G07220, ONIVA01G50060, ONIVA12G06070, ONIVA02G29640, ONIVA02G35080, ONIVA02G08170, ONIVA02G17760, ONIVA07G01130,
ONIVA03G04710, ONIVA09G01610, ONIVA05G00490, ONIVA04G24560, ONIVA07G00580, ONIVA05G14740, ONIVA02G01630, ONIVA07G26140, ONIVA06G25860, ONIVA12G17540, ONIVA05G07820, ONIVA03G38410, ONIVA07G05320, ONIVA09G10610, ONIVA08G20850, ONIVA09G19910, ONIVA06G01370, ONIVA01G47320, ONIVA10G01850, ONIVA11G16610, ONIVA02G14260, ONIVA07G01470, ONIVA04G16300, ONIVA12G00890, ONIVA07G24680,
ONIVA02G19030, ONIVA11G03700, ONIVA03G27560, ONIVA12G04360, ONIVA06G00500, ONIVA01G29790, ONIVA03G07540, ONIVA07G03780, ONIVA01G30210, ONIVA03G39580, ONIVA01G42110, ONIVA09G05850, ONIVA01G37210, ONIVA01G19460, ONIVA03G06960, ONIVA03G39680, ONIVA03G11070, ONIVA01G38570, ONIVA02G37690, ONIVA10G03930, ONIVA03G16910, ONIVA04G05490, ONIVA04G25700, ONIVA01G05930, ONIVA02G22130,
ONIVA03G04830, ONIVA04G10320, ONIVA06G10150, ONIVA05G16560, ONIVA02G21380, ONIVA05G17640, ONIVA04G09020, ONIVA09G14770, ONIVA07G18080, ONIVA01G16910, ONIVA02G21000, ONIVA07G23460, ONIVA10G12990, ONIVA08G03590, ONIVA05G19850, ONIVA03G30370, ONIVA02G34840, ONIVA11G12090, ONIVA10G16480, ONIVA05G14810, ONIVA01G37350, ONIVA12G11070, ONIVA10G12550, ONIVA03G20780, ONIVA07G05780,
ONIVA03G13750, ONIVA03G22190, ONIVA01G28980, ONIVA09G12260, ONIVA09G19280, ONIVA04G29450, ONIVA05G12320, ONIVA01G39650, ONIVA01G41570, ONIVA07G20070, ONIVA05G11190, ONIVA03G35880, ONIVA04G10960, ONIVA12G02720, ONIVA07G27050, ONIVA04G28700, ONIVA11G05820, ONIVA06G21790, ONIVA05G28760, ONIVA12G08800, ONIVA03G09200, ONIVA08G22390, ONIVA01G08340, ONIVA04G03790, ONIVA03G28590,
ONIVA12G10640, ONIVA12G05890, ONIVA05G17060, ONIVA08G24630, ONIVA07G07490, ONIVA05G19130, ONIVA04G10350, ONIVA07G00470, ONIVA05G06010, ONIVA07G02810, ONIVA01G40670, ONIVA01G08090, ONIVA11G11200, ONIVA11G19630, ONIVA03G02310, ONIVA07G03900, ONIVA08G03210, ONIVA01G08720, ONIVA06G20580, ONIVA11G21210, ONIVA03G04460, ONIVA09G11480, ONIVA10G11440, ONIVA04G16730, ONIVA04G25320,
ONIVA06G05260, ONIVA12G12420, ONIVA10G10830, ONIVA11G04180, ONIVA01G17760, ONIVA12G07310, ONIVA02G16420, ONIVA02G03630, ONIVA01G07220, ONIVA11G17910, ONIVA01G29970, ONIVA07G02380, ONIVA01G17660, ONIVA11G23110, ONIVA07G05730, ONIVA06G13840, ONIVA12G07260, ONIVA08G23050, ONIVA02G19580, ONIVA04G21390, ONIVA01G51640, EPlONIG00000000600, ONIVA05G26710, ONIVA03G16390, ONIVA01G38770,
ONIVA06G08570, ONIVA05G28120, ONIVA10G20960, ONIVA05G28580, ONIVA02G27200, ONIVA02G08310, ONIVA06G30270, EPlONIG00000000632, ONIVA02G02460, ONIVA07G23620, ONIVA10G03400, ONIVA03G21950, ONIVA07G07330, ONIVA02G34500, ONIVA10G07350, ONIVA06G30020, ONIVA09G15520, ONIVA02G38980, ONIVA06G03990, ONIVA01G24190, ONIVA08G11510, ONIVA01G44690, ONIVA12G04460, ONIVA07G13960, ONIVA01G50100,
ONIVA01G06530, ONIVA10G01920, ONIVA07G06490, ONIVA02G33880, ONIVA02G34410, ONIVA05G08900, ONIVA08G16130, ONIVA01G14340, ONIVA03G00850, ONIVA06G08970, ONIVA08G24580, ONIVA09G20570, ONIVA05G05580, ONIVA02G17040, ONIVA10G06780, ONIVA03G31640, ONIVA11G10920, ONIVA08G10540, ONIVA10G16690, ONIVA12G14580, ONIVA01G44200, ONIVA03G39160, ONIVA08G14950, ONIVA08G20210, ONIVA05G29300,
ONIVA03G38970, ONIVA12G04050, ONIVA03G14980, ONIVA05G15520, ONIVA05G13620, ONIVA03G43890, ONIVA07G27000, ONIVA03G39130, ONIVA06G28640, ONIVA12G08150, ONIVA12G08530, ONIVA01G10700, ONIVA03G22220, ONIVA09G06670, ONIVA03G07940, ONIVA07G23080, ONIVA12G11240, ONIVA04G02370, ONIVA08G15880, ONIVA07G21320, ONIVA03G00390, ONIVA04G28670, ONIVA07G00040, ONIVA02G09430, ONIVA10G12480,
ONIVA07G13290, ONIVA04G16610, ONIVA01G48130, ONIVA04G18890, ONIVA05G22650, ONIVA11G04650, ONIVA07G02990, ONIVA02G33480, ONIVA01G29780, ONIVA02G14700, ONIVA08G11720, ONIVA04G08720, ONIVA06G20350, ONIVA04G12100, ONIVA01G05400, ONIVA02G18860, ONIVA06G12720, ONIVA09G17220, ONIVA11G09360, ONIVA08G25480, ONIVA10G01300, ONIVA04G22390, ONIVA06G13950, ONIVA11G16550, ONIVA07G04810,
ONIVA09G17820, ONIVA02G10600, ONIVA07G23340, ONIVA11G01040, ONIVA08G24220, ONIVA06G28050, ONIVA02G15350, ONIVA09G07430, ONIVA10G15840, ONIVA04G00300, ONIVA03G14600, ONIVA01G31330, ONIVA02G19680, ONIVA08G04670, ONIVA04G17350, ONIVA12G15740, ONIVA01G48880, ONIVA03G23580, ONIVA07G02710, ONIVA08G21290, ONIVA05G07680, ONIVA01G12210, ONIVA03G10600, ONIVA07G14710, ONIVA07G04010,
ONIVA01G44310, ONIVA05G01840, ONIVA03G26370, ONIVA03G35030, ONIVA10G17900, ONIVA10G03770, ONIVA01G20970, ONIVA08G00900, ONIVA11G10470, ONIVA08G24490, ONIVA01G29750, ONIVA03G20150, ONIVA07G04680, ONIVA09G06600, ONIVA09G06660, ONIVA03G34600, ONIVA02G36330, ONIVA07G09920, ONIVA07G01180, EPlONIG00000000551, ONIVA09G12840, ONIVA07G21920, ONIVA10G00070, ONIVA04G27860, ONIVA05G27170,
ONIVA10G19480, ONIVA06G00600, ONIVA09G19340, ONIVA11G13090, ONIVA12G10000, ONIVA06G17910, ONIVA09G00850, ONIVA01G25750, ONIVA02G36420, ONIVA02G18390, ONIVA05G11110, ONIVA10G02930, ONIVA11G09050, ONIVA05G07330, ONIVA09G07420, ONIVA09G08540, ONIVA12G14390, ONIVA01G28280, ONIVA02G18450, ONIVA01G11660, ONIVA05G09430, ONIVA09G10470, ONIVA04G21540, ONIVA01G46060, ONIVA04G06690,
ONIVA01G43790, ONIVA01G19000, ONIVA01G00820, ONIVA05G26520, ONIVA02G06920, EPlONIG00000001567, ONIVA07G17730, ONIVA01G25790, ONIVA03G22880, ONIVA03G29150, ONIVA03G41050, ONIVA03G32740, ONIVA08G19030, ONIVA02G20810, ONIVA03G28350, ONIVA08G07500, ONIVA12G13840, ONIVA01G46810, ONIVA08G19650, ONIVA03G06580, ONIVA09G05390, ONIVA05G02230, ONIVA07G04950, ONIVA08G22140, ONIVA04G05800,
ONIVA10G19140, ONIVA06G30790, ONIVA09G19240, ONIVA01G11030, ONIVA08G26860, ONIVA10G14810, ONIVA05G00750, ONIVA06G17470, ONIVA02G11190, ONIVA10G13120, ONIVA05G28130, ONIVA10G08080, ONIVA09G16620, ONIVA12G17050, EPlONIG00000001824, ONIVA02G37110, ONIVA03G15920, ONIVA03G29900, ONIVA01G33660, ONIVA08G22500, ONIVA05G19820, ONIVA10G04850, ONIVA04G09500, ONIVA12G13990, ONIVA10G11620,
ONIVA06G28750, ONIVA02G07250, ONIVA09G14210, ONIVA05G00800, ONIVA09G03620, ONIVA11G10610, ONIVA01G48740, ONIVA07G07070, ONIVA03G30190, ONIVA02G09170, ONIVA10G12110, ONIVA02G17700, ONIVA05G29760, ONIVA01G03040, ONIVA11G19470, ONIVA09G02940, ONIVA04G22030, ONIVA02G07230, ONIVA01G22270, ONIVA02G28410, ONIVA09G08360, ONIVA03G43130, ONIVA03G33640, ONIVA02G32260, ONIVA01G36810,
ONIVA03G41900, ONIVA12G02110, EPlONIG00000001819, ONIVA06G13320, ONIVA02G39930, ONIVA04G14610, ONIVA06G25100, ONIVA08G07900, ONIVA11G21910, ONIVA09G04150, ONIVA03G34880, ONIVA06G08670, ONIVA12G10690, ONIVA05G21530, ONIVA10G10820, ONIVA06G09270, ONIVA02G10810, ONIVA04G00610, ONIVA12G07330, ONIVA02G14390, ONIVA11G22190, ONIVA09G13950, ONIVA04G14150, ONIVA11G03220, ONIVA08G24280,
ONIVA03G00140, ONIVA11G04350, ONIVA03G42410, ONIVA10G20010, ONIVA11G01050, ONIVA02G11660, ONIVA10G04860, ONIVA07G07120, ONIVA08G26760, ONIVA05G16680, ONIVA06G24200, ONIVA06G03220, ONIVA11G18030, ONIVA10G17020, ONIVA02G17260, ONIVA11G10770, ONIVA04G28600, ONIVA01G42160, ONIVA01G36770, ONIVA03G15130, ONIVA07G13600, EPlONIG00000000874, ONIVA03G00470, ONIVA06G16520, ONIVA08G17110,
ONIVA08G18920, ONIVA02G31800, ONIVA11G06500, ONIVA03G17790, ONIVA07G23650, ONIVA03G28400, ONIVA03G16300, ONIVA04G23130, ONIVA06G01590, ONIVA08G19280, ONIVA03G11970, ONIVA08G13460, ONIVA05G07080, ONIVA09G09690, ONIVA03G01190, ONIVA01G14720, ONIVA11G01920, EPlONIG00000001558, ONIVA11G11620, ONIVA12G13690, ONIVA12G11990, ONIVA09G08370, ONIVA01G02510, ONIVA08G01020, ONIVA09G19490,
ONIVA08G26820, ONIVA12G18350, ONIVA03G16360, ONIVA09G18780, ONIVA01G12970, ONIVA04G02100, ONIVA03G22150, ONIVA08G14900, ONIVA10G20000, ONIVA03G40550, ONIVA03G06100, ONIVA03G43070, ONIVA08G16030, ONIVA09G18330, ONIVA03G07740, ONIVA08G05470, ONIVA09G13480, ONIVA02G13320, ONIVA04G11120, ONIVA04G19130, ONIVA07G24440, ONIVA10G21300, ONIVA02G21450, EPlONIG00000001549, ONIVA02G03870,
ONIVA05G29550, ONIVA06G19220, ONIVA11G07230, ONIVA10G16840, ONIVA05G11700, ONIVA05G24330, ONIVA02G30520, ONIVA02G33810, ONIVA08G02360, ONIVA07G18990, ONIVA09G06520, ONIVA03G11730, ONIVA01G05240, ONIVA01G38060, ONIVA04G21430, ONIVA12G00510, ONIVA05G02700, ONIVA02G34420, ONIVA07G22240, ONIVA01G17650, ONIVA08G16120, ONIVA09G19510, ONIVA04G12940, ONIVA06G31190, ONIVA02G28370,
ONIVA01G32360, ONIVA03G29530, ONIVA07G10070, ONIVA08G19590, ONIVA03G18040, ONIVA09G18150, ONIVA01G43340, ONIVA05G06870, ONIVA04G17510, ONIVA03G22440, ONIVA02G02690, ONIVA01G24100, ONIVA07G12850, ONIVA07G02090, ONIVA01G37400, ONIVA11G15160, ONIVA10G19270, ONIVA02G05870, EPlONIG00000001886, ONIVA03G38230, ONIVA07G18850, ONIVA02G22450, ONIVA06G17450, ONIVA06G30770, ONIVA05G17720,
ONIVA12G08390, ONIVA11G15090, ONIVA02G38600, ONIVA10G14900, ONIVA05G12540, ONIVA07G11980, ONIVA01G06560, ONIVA08G24970, ONIVA04G21530, ONIVA01G00830, ONIVA01G12630, ONIVA03G33500, ONIVA11G04520, ONIVA08G23510, ONIVA01G25610, ONIVA01G51630, ONIVA11G03820, ONIVA05G10550, ONIVA01G18500, ONIVA03G16560, ONIVA04G08270, ONIVA01G05200, ONIVA04G17660, ONIVA09G16840, ONIVA02G25070,
ONIVA04G20170, ONIVA04G03440, ONIVA02G15310, ONIVA08G22090, ONIVA03G43450, ONIVA09G18500, ONIVA07G08130, ONIVA03G32250, ONIVA08G22260, ONIVA02G38070, ONIVA01G12180, ONIVA07G11600, ONIVA03G28370, ONIVA07G13870, ONIVA02G16800, ONIVA01G25620, ONIVA05G22410, ONIVA01G06670, ONIVA06G28290, ONIVA11G18340, ONIVA11G15130, ONIVA03G43390, ONIVA02G37720, ONIVA06G13990, ONIVA03G42260,
ONIVA12G11000, ONIVA12G18510, ONIVA02G03650, ONIVA01G43980, ONIVA03G05240, ONIVA04G07160, ONIVA06G26540, ONIVA03G37890, ONIVA02G28230, ONIVA04G14830, ONIVA08G07990, ONIVA07G04100, ONIVA03G01140, ONIVA06G27280, ONIVA05G26440, ONIVA10G03210, ONIVA04G26960, ONIVA09G08070, ONIVA10G11460, ONIVA08G14960, ONIVA05G27750, ONIVA10G18020, ONIVA11G03640, ONIVA06G10480, ONIVA11G16990,
ONIVA08G10940, ONIVA02G31030, ONIVA08G22170, ONIVA01G22690, ONIVA03G42150, ONIVA06G12890, ONIVA01G45130, ONIVA04G14420, ONIVA01G03050, ONIVA08G23360, ONIVA05G21040, ONIVA01G21020, ONIVA07G24940, ONIVA10G08560, ONIVA07G18730, ONIVA04G06330, ONIVA03G38980, ONIVA08G07880, ONIVA02G36560, ONIVA07G07280, ONIVA08G06180, ONIVA06G02020, ONIVA10G06370, ONIVA03G41040, ONIVA01G46550,
ONIVA06G20950, ONIVA03G29560, ONIVA02G21970, ONIVA05G27090, ONIVA12G14220, ONIVA03G02700, ONIVA09G07670, ONIVA06G04460, ONIVA12G02280, ONIVA09G14590, EPlONIG00000001405, ONIVA01G19440, ONIVA08G06030, ONIVA01G37690, ONIVA09G04530, ONIVA03G14960, ONIVA07G05130, ONIVA11G21710, ONIVA03G10510, ONIVA01G33030, ONIVA04G25430, ONIVA08G17480, ONIVA10G20610, ONIVA02G06500, ONIVA06G16770,
ONIVA08G08180, ONIVA01G30150, ONIVA05G20820, ONIVA12G03630, ONIVA12G07190, ONIVA12G17720, ONIVA04G15990, ONIVA08G02080, ONIVA01G26510, ONIVA02G00250, ONIVA03G04560, ONIVA08G11020, ONIVA07G03740, ONIVA03G13650, ONIVA01G06130, ONIVA07G05240, ONIVA03G32680, ONIVA01G45350, ONIVA05G19560, ONIVA01G38830, ONIVA06G22210, ONIVA03G37460, ONIVA09G16780, ONIVA04G11750, ONIVA07G14470,
ONIVA08G07300, ONIVA01G04530, ONIVA12G15840, ONIVA07G05920, ONIVA05G14620, ONIVA05G26750, ONIVA01G28640, ONIVA12G12820, ONIVA02G41330, ONIVA03G14950, ONIVA08G23490, ONIVA08G20670, ONIVA11G00120, ONIVA08G17620, ONIVA10G11660, ONIVA03G25620, ONIVA07G08620, ONIVA05G08840, ONIVA03G44070, ONIVA01G26410, ONIVA03G00600, ONIVA11G01710, ONIVA04G01690, ONIVA03G30360, ONIVA03G37780,
ONIVA09G13520, ONIVA09G20400, ONIVA09G01320, ONIVA01G19610, ONIVA05G08700, ONIVA06G29930, ONIVA09G04630, ONIVA03G04200, ONIVA06G01250, ONIVA04G18320, ONIVA08G03650, ONIVA04G24790, ONIVA09G12330, ONIVA05G01030, ONIVA07G06120, ONIVA04G06250, ONIVA11G07870, ONIVA03G06740, ONIVA05G18290, ONIVA01G04120, ONIVA06G00900, ONIVA10G08880, ONIVA02G27060, ONIVA04G14280, ONIVA09G18170,
ONIVA07G06510, ONIVA03G13660, ONIVA06G06010, ONIVA01G24460, ONIVA09G07890, ONIVA01G00890, ONIVA11G04660, ONIVA06G13170, ONIVA11G01020, ONIVA09G12610, ONIVA02G29500, ONIVA02G13510, ONIVA02G24250, ONIVA07G20720, ONIVA04G22910, ONIVA04G05360, ONIVA09G00170, ONIVA02G07990, ONIVA01G15290, ONIVA03G31840, ONIVA12G00630, ONIVA11G05990, ONIVA07G25730, ONIVA01G47280, ONIVA06G14040,
ONIVA11G19280, ONIVA09G02050, ONIVA08G25590, ONIVA02G15880, ONIVA10G02840, ONIVA04G08430, ONIVA06G15330, ONIVA08G05200, ONIVA12G06240, ONIVA04G23450, ONIVA04G18990, ONIVA06G29500, ONIVA05G15000, ONIVA10G00960, ONIVA08G19580, ONIVA02G36970, ONIVA03G36260, ONIVA01G11880, ONIVA05G20340, ONIVA06G22100, ONIVA10G20230, ONIVA02G30320, ONIVA07G00070, ONIVA01G21230, ONIVA08G15160,
ONIVA02G11090, ONIVA12G16380, ONIVA12G11970, ONIVA01G06850, ONIVA08G01310, ONIVA12G15770, ONIVA01G08990, ONIVA10G04190, ONIVA03G43550, ONIVA03G09260, ONIVA07G17670, ONIVA02G23300, ONIVA01G14870, ONIVA01G37300, ONIVA02G33320, ONIVA12G03790, ONIVA01G30180, EPlONIG00000000478, ONIVA10G02850, ONIVA01G06460, ONIVA03G05260, ONIVA09G18390, ONIVA03G34170, ONIVA09G10240, ONIVA09G07920,
ONIVA04G15300, ONIVA11G14920, ONIVA05G22500, ONIVA06G10970, ONIVA10G18000, ONIVA12G13700, ONIVA03G06000, ONIVA11G00500, ONIVA01G01940, ONIVA02G11430, ONIVA07G23010, ONIVA02G20480, ONIVA08G02950, ONIVA03G43230, ONIVA03G10560, ONIVA01G13110, ONIVA05G16760, ONIVA01G15920, ONIVA07G22630, ONIVA03G11080, ONIVA11G22710, ONIVA08G08680, ONIVA03G12700, ONIVA05G28860, ONIVA02G05930,
ONIVA10G18010, ONIVA12G02660, ONIVA11G18020, ONIVA10G17620, ONIVA12G04170, ONIVA04G08590, ONIVA01G12080, ONIVA07G00540, ONIVA04G18170, ONIVA03G10350, ONIVA08G05580, ONIVA06G26450, ONIVA05G05880, ONIVA10G00580, ONIVA07G25620, ONIVA08G02980, ONIVA07G03500, ONIVA12G09340, ONIVA02G22630, ONIVA03G42350, ONIVA07G15400, ONIVA01G22540, ONIVA05G10170, ONIVA01G12840, ONIVA01G42140,
ONIVA01G09210, ONIVA02G37900, ONIVA04G27080, ONIVA09G11520, ONIVA07G23160, ONIVA07G07290, ONIVA01G29560, ONIVA01G06570, ONIVA12G12600, ONIVA01G27970, ONIVA07G02140, ONIVA05G21060, ONIVA03G35710, ONIVA11G01410, ONIVA03G29760, ONIVA01G05500, ONIVA02G26810, ONIVA04G17770, ONIVA03G32110, ONIVA05G00640, ONIVA01G23120, ONIVA11G18940, ONIVA02G19000, EPlONIG00000000850, ONIVA06G22310,
ONIVA09G15910, ONIVA10G12260, ONIVA05G13720, ONIVA03G07840, ONIVA04G09120, ONIVA02G28790, ONIVA09G01510, ONIVA07G03340, ONIVA09G17460, ONIVA01G17710, ONIVA01G22660, ONIVA05G19520, ONIVA10G11410, ONIVA02G18620, ONIVA04G25480, ONIVA05G26140, ONIVA07G23750, ONIVA05G02750, ONIVA01G15680, ONIVA12G13340, ONIVA01G20380, ONIVA01G17090, ONIVA02G08680, ONIVA01G42860, ONIVA01G10960,
ONIVA03G21520, ONIVA02G01520, ONIVA08G21950, ONIVA07G02640, ONIVA12G09080, ONIVA08G26880, ONIVA06G11170, ONIVA12G05220, ONIVA10G20290, ONIVA12G04320, ONIVA07G02320, ONIVA03G15720, ONIVA06G28530, ONIVA01G46150, ONIVA03G34410, ONIVA02G23810, ONIVA04G21110, ONIVA05G29080, ONIVA03G32920, ONIVA03G35280, ONIVA10G19120, ONIVA03G20210, ONIVA05G18420, ONIVA09G01180, ONIVA01G38190,
ONIVA04G16540, ONIVA08G01030, ONIVA01G50440, ONIVA03G29930, ONIVA07G19990, ONIVA04G04160, ONIVA02G41050, ONIVA02G07080, ONIVA11G10760, ONIVA03G29100, ONIVA03G19600, ONIVA05G22300, ONIVA10G21550, ONIVA01G13080, ONIVA07G19230, ONIVA03G05140, ONIVA07G22820, ONIVA06G31450, ONIVA08G21130, ONIVA11G12280, ONIVA02G17350, ONIVA10G21440, ONIVA02G01080, ONIVA04G11440, ONIVA01G30360,
ONIVA01G01370, ONIVA03G35850, ONIVA06G22000, ONIVA02G21020, ONIVA01G15200, ONIVA06G10630, ONIVA02G24000, ONIVA06G04480, ONIVA05G14580, ONIVA06G03810, ONIVA11G12870, ONIVA01G24660, ONIVA07G00590, ONIVA12G07250, ONIVA06G10550, ONIVA07G08610, ONIVA08G09330, ONIVA04G08710, EPlONIG00000001191, ONIVA05G20070, ONIVA08G26210, ONIVA11G14930, ONIVA04G26150, ONIVA06G01680, ONIVA11G07180,
ONIVA12G10140, ONIVA04G19510, ONIVA05G20190, ONIVA05G20460, ONIVA07G18510, ONIVA07G15960, ONIVA11G12980, ONIVA05G03970, ONIVA08G02690, ONIVA05G04050, ONIVA03G39980, ONIVA12G06030, ONIVA10G09000, ONIVA05G05620, ONIVA04G13280, ONIVA07G21760, ONIVA09G14710, ONIVA12G02650, ONIVA12G01920, ONIVA03G39330, ONIVA11G19650, ONIVA03G32090, ONIVA01G05390, ONIVA11G07780, ONIVA01G36790,
ONIVA12G14640, ONIVA07G03940, ONIVA05G21850, ONIVA01G01480, ONIVA09G02000, ONIVA04G26680, ONIVA01G40470, ONIVA01G39370, ONIVA03G13560, ONIVA02G08300, ONIVA07G24170, ONIVA03G13190, ONIVA05G16050, ONIVA02G17970, ONIVA03G31850, ONIVA02G01500, ONIVA02G14750, ONIVA02G08690, ONIVA11G16910, ONIVA01G48660, ONIVA02G07340, ONIVA04G07640, ONIVA10G09630, ONIVA01G20710, ONIVA06G27640,
ONIVA09G10740, ONIVA05G03170, ONIVA01G19510, ONIVA06G22800, ONIVA08G18610, ONIVA07G27010, ONIVA02G30140, ONIVA10G18050, ONIVA06G00040, ONIVA02G01470, ONIVA03G15640, ONIVA07G20330, ONIVA10G02040, ONIVA02G25140, ONIVA02G17330, ONIVA11G05620, ONIVA09G11700, ONIVA01G41430, ONIVA08G20170, ONIVA08G20920, ONIVA12G13600, ONIVA05G13240, ONIVA01G41590, ONIVA11G09270, ONIVA02G22570,
ONIVA07G05090, ONIVA01G50970, ONIVA11G17110, ONIVA07G20480, ONIVA05G25110, ONIVA08G09100, ONIVA01G25890, ONIVA05G22030, ONIVA03G24150, ONIVA09G17440, ONIVA03G04650, ONIVA06G27080, ONIVA02G08100, ONIVA01G07550, ONIVA01G03320, ONIVA06G12000, ONIVA12G13870, ONIVA03G36680, ONIVA11G15310, ONIVA02G31260, ONIVA04G29610, ONIVA03G24840, ONIVA01G20830, ONIVA09G01350, ONIVA09G18480,
ONIVA11G17270, ONIVA08G16160, ONIVA07G11870, ONIVA01G36570, ONIVA04G11210, ONIVA02G40990, ONIVA07G24110, ONIVA06G19390, ONIVA01G08530, ONIVA10G21710, ONIVA11G13000, ONIVA01G40090, ONIVA04G14890, ONIVA03G22580, ONIVA06G21760, ONIVA01G13540, ONIVA05G11910, ONIVA05G12670, ONIVA01G07260, ONIVA03G21650, ONIVA10G12200, ONIVA03G20200, ONIVA07G08740, ONIVA01G32550, ONIVA07G16260,
ONIVA04G11100, ONIVA02G37990, ONIVA01G47620, ONIVA07G02580, ONIVA02G00160, ONIVA08G07720, ONIVA01G45420, ONIVA11G21610, ONIVA09G19690, ONIVA06G27260, ONIVA06G02120, ONIVA12G07590, ONIVA06G22830, EPlONIG00000001766, ONIVA07G19640, ONIVA06G28920, ONIVA07G24080, ONIVA12G12310, ONIVA02G17020, ONIVA03G05810, ONIVA02G34220, ONIVA09G19880, ONIVA04G22550, ONIVA04G06600, ONIVA01G49530,
ONIVA06G01300, ONIVA02G26290, ONIVA06G08330, ONIVA07G07810, ONIVA02G21750, ONIVA08G13050, ONIVA09G06250, ONIVA01G49960, ONIVA10G13510, ONIVA12G12260, ONIVA01G03870, ONIVA08G16430, ONIVA03G35740, ONIVA07G20320, ONIVA10G07010, ONIVA01G28720, ONIVA02G08020, ONIVA09G17910, ONIVA02G24150, ONIVA08G00730, ONIVA05G06050, ONIVA10G10070, ONIVA02G09340, ONIVA01G47750, ONIVA05G16600,
ONIVA07G23730, ONIVA06G25680, ONIVA06G08830, ONIVA03G10370, ONIVA10G00400, ONIVA09G15120, ONIVA04G22800, ONIVA07G03250, ONIVA07G06940, ONIVA10G16800, ONIVA06G16750, ONIVA05G02010, ONIVA01G03060, ONIVA10G17480, ONIVA05G06550, ONIVA10G07530, ONIVA10G19890, ONIVA07G14610, ONIVA12G08240, ONIVA04G24520, ONIVA08G12960, ONIVA08G10050, ONIVA04G24210, ONIVA04G23830, ONIVA04G26980,
ONIVA02G27760, ONIVA05G27970, ONIVA02G33660, ONIVA10G07850, ONIVA11G22870, ONIVA02G30420, ONIVA01G02210, ONIVA02G05210, ONIVA01G32950, ONIVA02G12350, ONIVA10G07250, ONIVA02G29920, ONIVA02G04010, ONIVA03G32640, ONIVA01G27360, ONIVA11G21240, ONIVA07G00390, ONIVA01G13120, ONIVA12G18340, ONIVA04G02440, ONIVA12G06650, ONIVA07G14340, ONIVA12G09980, ONIVA02G18430, ONIVA01G00150,
ONIVA08G13250, ONIVA07G20680, ONIVA10G13190, ONIVA06G09490, ONIVA05G26060, ONIVA10G11770, ONIVA09G01490, ONIVA04G02700, ONIVA03G36230, ONIVA01G25160, ONIVA10G20330, ONIVA08G00270, ONIVA12G07090, ONIVA06G24090, ONIVA04G19960, ONIVA06G00510, ONIVA02G35790, ONIVA05G18340, ONIVA02G32280, ONIVA05G14980, ONIVA02G30040, ONIVA01G18350, ONIVA04G14960, ONIVA02G30870, ONIVA01G12110,
ONIVA04G01450, ONIVA12G11860, ONIVA03G23660, ONIVA04G03510, ONIVA02G15950, ONIVA01G01720, ONIVA01G25860, ONIVA09G05190, ONIVA10G12690, ONIVA01G33370, ONIVA09G14110, ONIVA06G13980, ONIVA01G36420, ONIVA04G27120, ONIVA07G00260, ONIVA01G13400, ONIVA10G06540, ONIVA08G26160, ONIVA01G12710, ONIVA04G08180, ONIVA05G13490, ONIVA10G06570, ONIVA04G04740, ONIVA01G18590, ONIVA07G03180,
ONIVA06G06400, ONIVA09G18730, ONIVA04G21740, ONIVA01G14040, ONIVA07G19740, ONIVA08G23420, ONIVA01G13770, ONIVA01G22220, ONIVA03G19970, ONIVA04G09130, ONIVA12G07300, ONIVA06G10760, ONIVA08G05360, ONIVA04G24900, ONIVA04G27850, ONIVA07G25060, ONIVA10G03610, ONIVA07G20770, ONIVA01G20920, ONIVA01G35600, ONIVA03G19760, ONIVA04G09520, ONIVA08G02480, ONIVA10G22090, ONIVA12G14450,
ONIVA10G22130, ONIVA01G20280, ONIVA06G05080, ONIVA08G23640, ONIVA03G42870, ONIVA09G07250, ONIVA06G23220, ONIVA07G25780, ONIVA04G28860, ONIVA06G15470, ONIVA10G08730, ONIVA08G07130, ONIVA05G17850, ONIVA02G04140, ONIVA08G23750, ONIVA08G07230, ONIVA02G19230, ONIVA07G11020, ONIVA03G06440, ONIVA01G33930, ONIVA05G22790, ONIVA02G06660, ONIVA02G33080, ONIVA09G01520, ONIVA04G01250,
EPlONIG00000000761, ONIVA02G28590, ONIVA04G09170, ONIVA10G16850, ONIVA04G26000, ONIVA05G22560, ONIVA08G17950, ONIVA09G02170, ONIVA11G07720, ONIVA03G43700, ONIVA02G12880, ONIVA05G17650, ONIVA12G08520, ONIVA05G16750, ONIVA06G06940, ONIVA02G05260, ONIVA08G21500, ONIVA03G01860, ONIVA05G05510, ONIVA07G20180, ONIVA10G21290, ONIVA06G17390, ONIVA03G04120, ONIVA04G12050, ONIVA07G14650,
ONIVA12G03820, ONIVA04G19880, ONIVA02G39020, ONIVA04G24450, ONIVA06G21580, ONIVA03G15220, ONIVA08G21480, ONIVA11G18330, ONIVA10G11400, ONIVA07G18500, ONIVA01G16630, ONIVA02G04950, ONIVA01G26590, ONIVA01G34200, ONIVA02G01060, ONIVA06G04550, ONIVA01G26520, ONIVA06G00980, ONIVA06G17270, ONIVA06G23910, ONIVA02G21660, ONIVA09G04440, ONIVA07G12950, ONIVA09G00650, ONIVA08G09210,
ONIVA01G34530, ONIVA03G15790, ONIVA07G04060, ONIVA11G00950, ONIVA07G03600, ONIVA02G39910, ONIVA05G19570, ONIVA06G27250, ONIVA10G13270, EPlONIG00000000774, ONIVA04G24380, ONIVA02G37100, ONIVA01G37520, ONIVA02G28640, ONIVA10G14170, ONIVA06G09970, ONIVA07G02670, ONIVA08G23960, ONIVA10G05610, ONIVA08G04020, ONIVA10G02380, ONIVA12G05580, ONIVA01G02180, ONIVA10G02240, ONIVA03G40010,
ONIVA12G17910, ONIVA11G03330, ONIVA03G20250, ONIVA04G05520, ONIVA11G03500, ONIVA02G06140, ONIVA04G11820, ONIVA01G10810, ONIVA06G29170, ONIVA07G02740, ONIVA03G17590, ONIVA07G18970, ONIVA10G06240, ONIVA01G40690, EPlONIG00000000883, ONIVA11G00320, ONIVA06G20050, ONIVA03G02840, ONIVA01G36610, EPlONIG00000001502, ONIVA08G26720, ONIVA08G04650, ONIVA06G21660, ONIVA07G25110, ONIVA07G01710,
ONIVA01G16960, ONIVA01G02400, ONIVA02G05300, ONIVA01G15170, ONIVA06G26140, ONIVA04G05770, ONIVA03G08320, ONIVA11G13970, ONIVA05G17920, ONIVA02G22480, ONIVA03G14890, ONIVA10G14750, ONIVA10G14370, ONIVA07G22360, ONIVA10G08450, ONIVA03G07590, ONIVA02G03450, ONIVA08G20370, ONIVA09G14750, ONIVA07G22070, ONIVA07G03950, ONIVA05G16580, ONIVA05G13950, ONIVA02G40450, ONIVA08G02550,
ONIVA10G21600, ONIVA08G20770, ONIVA01G42370, ONIVA01G05100, ONIVA09G15680, ONIVA01G24110, ONIVA01G01950, ONIVA03G25330, ONIVA02G22640, EPlONIG00000000485, ONIVA04G15210, ONIVA09G13730, ONIVA02G09360, ONIVA02G35590, ONIVA12G06970, ONIVA05G05860, ONIVA01G46960, ONIVA08G05180, ONIVA10G03320, ONIVA09G12640, ONIVA09G19120, ONIVA01G13380, ONIVA03G04060, ONIVA11G03910, ONIVA01G07980,
ONIVA07G07150, ONIVA09G02290, ONIVA03G38650, ONIVA01G16340, ONIVA05G08160, ONIVA03G40900, ONIVA04G11840, ONIVA08G05750, ONIVA08G26890, ONIVA03G23350, ONIVA06G06300, ONIVA03G37400, ONIVA08G09720, ONIVA10G03960, ONIVA02G35680, ONIVA06G02860, ONIVA06G10610, ONIVA01G44100, ONIVA04G22750, ONIVA04G11030, ONIVA02G05680, ONIVA07G08560, ONIVA02G06000, ONIVA01G46760, ONIVA04G20990,
ONIVA02G20800, ONIVA03G15250, ONIVA06G25870, ONIVA04G05480, ONIVA05G18720, ONIVA03G39730, ONIVA02G25880, ONIVA05G17630, ONIVA03G03770, ONIVA01G23140, ONIVA06G14560, ONIVA03G23770, ONIVA02G00830, ONIVA02G11730, ONIVA08G12980, ONIVA02G01460, ONIVA07G19530, ONIVA06G23010, ONIVA06G00270, ONIVA04G15540, ONIVA06G24140, ONIVA07G22500, ONIVA06G29020, ONIVA12G03550, ONIVA05G10090,
ONIVA06G12420, ONIVA04G13570, ONIVA02G06310, ONIVA05G16300, ONIVA12G07380, ONIVA03G04340, ONIVA07G02630, ONIVA10G12560, ONIVA05G17390, ONIVA08G04150, ONIVA02G17290, ONIVA12G17250, ONIVA02G34360, ONIVA02G16220, ONIVA01G27580, ONIVA09G06210, ONIVA10G03980, ONIVA02G32640, ONIVA09G09270, ONIVA03G06950, ONIVA06G18500, ONIVA03G37710, ONIVA02G21530, ONIVA04G06070, ONIVA07G19440,
ONIVA02G14620, ONIVA01G04180, ONIVA08G00200, ONIVA02G00610, ONIVA02G26690, ONIVA02G38400, ONIVA06G30240, ONIVA09G09920, ONIVA08G20490, ONIVA01G02530, ONIVA06G13100, ONIVA01G15630, ONIVA05G16630, ONIVA05G25550, ONIVA11G14440, ONIVA06G06740, ONIVA11G12290, ONIVA05G05160, ONIVA07G12020, ONIVA01G34080, ONIVA08G09950, ONIVA03G10070, ONIVA04G24910, ONIVA10G07340, ONIVA07G21700,
ONIVA12G15820, ONIVA06G14290, ONIVA09G19350, ONIVA04G05750, ONIVA05G30130, ONIVA06G16160, ONIVA08G16050, ONIVA10G21350, ONIVA10G12180, ONIVA03G31670, ONIVA02G30510, ONIVA02G22290, ONIVA11G14280, ONIVA03G12160, ONIVA01G02930, ONIVA01G01760, ONIVA03G28860, ONIVA03G42320, ONIVA07G15910, ONIVA06G23460, ONIVA08G01040, ONIVA02G34460, ONIVA09G15280, ONIVA01G02430, ONIVA05G27570,
ONIVA03G32880, ONIVA05G21860, ONIVA01G07920, ONIVA01G03210, ONIVA05G29810, ONIVA05G13880, ONIVA08G17440, ONIVA09G08450, ONIVA04G21660, ONIVA04G00250, ONIVA02G35270, ONIVA02G06460, ONIVA01G45640, ONIVA12G07850, ONIVA05G11830, ONIVA08G04680, ONIVA03G03320, ONIVA03G38030, ONIVA04G14790, ONIVA10G04200, ONIVA05G29190, ONIVA08G22240, ONIVA06G14380, ONIVA10G02960, ONIVA06G09420,
ONIVA05G21940, ONIVA12G18560, ONIVA07G08690, ONIVA06G15120, ONIVA05G08730, ONIVA10G21530, ONIVA08G01060, ONIVA07G13140, ONIVA05G26690, ONIVA06G28300, ONIVA03G05330, ONIVA06G06680, ONIVA04G11920, ONIVA07G19110, ONIVA02G03080, ONIVA01G23710, ONIVA08G21650, ONIVA04G27510, ONIVA03G14240, ONIVA03G41630, ONIVA02G14120, ONIVA03G27250, ONIVA02G00040, ONIVA06G06030, ONIVA03G27730,
ONIVA07G21190, ONIVA06G14940, ONIVA01G51970, ONIVA05G00930, ONIVA02G35070, ONIVA11G08280, ONIVA05G05760, ONIVA01G40100, ONIVA06G02970, ONIVA07G03750, ONIVA07G02230, ONIVA02G08600, ONIVA11G09140, ONIVA02G21350, ONIVA04G18300, ONIVA03G26210, ONIVA04G21450, ONIVA02G07950, ONIVA02G40010, ONIVA04G16440, ONIVA02G37300, ONIVA10G06410, ONIVA10G07430, ONIVA09G19520, ONIVA05G21440,
ONIVA03G36900, ONIVA01G29940, ONIVA02G23610, ONIVA04G22250, ONIVA04G06710, ONIVA05G05470, ONIVA05G23480, ONIVA06G20390, ONIVA03G36780, ONIVA10G07330, ONIVA05G28750, ONIVA09G11290, ONIVA07G25250, ONIVA04G15750, ONIVA08G06560, ONIVA12G13290, ONIVA03G32400, ONIVA12G10200, ONIVA04G10270, ONIVA04G11810, ONIVA02G27400, ONIVA07G10260, ONIVA01G47040, ONIVA01G15560, ONIVA04G13770,
ONIVA02G12530, ONIVA01G33630, ONIVA04G23360, ONIVA04G29210, ONIVA01G22170, ONIVA05G30190, ONIVA11G00350, ONIVA03G05030, ONIVA03G38670, ONIVA07G21860, ONIVA02G02970, ONIVA02G11010, ONIVA04G11130, ONIVA09G15110, ONIVA01G38140, ONIVA01G25940, ONIVA03G40150, ONIVA10G10100, ONIVA10G06960, ONIVA03G43740, ONIVA04G27960, ONIVA11G06760, ONIVA10G20530, ONIVA07G12820, ONIVA03G38460,
ONIVA12G04750, ONIVA01G38120, ONIVA10G12210, ONIVA07G24720, ONIVA05G08130, ONIVA03G00400, ONIVA01G52180, ONIVA08G05060, ONIVA04G10520, ONIVA01G38030, ONIVA06G08250, ONIVA01G03410, ONIVA04G20820, ONIVA05G23930, ONIVA03G34230, ONIVA06G16670, ONIVA02G15240, ONIVA06G26950, ONIVA08G15170, ONIVA01G06230, ONIVA03G08200, ONIVA03G16610, ONIVA04G03820, ONIVA08G08990, ONIVA05G25230,
ONIVA03G11180, ONIVA03G21530, ONIVA02G23590, ONIVA02G02260, ONIVA02G02430, ONIVA06G15820, ONIVA12G15590, ONIVA08G16900, ONIVA03G40810, ONIVA02G12310, ONIVA09G06790, ONIVA02G31140, ONIVA02G34340, ONIVA03G24350, ONIVA02G00780, ONIVA03G43360, ONIVA01G07290, ONIVA04G16420, ONIVA10G00130, ONIVA01G44340, ONIVA09G07780, ONIVA08G10770, ONIVA06G06440, ONIVA11G03200, ONIVA10G14780,
ONIVA01G42350, ONIVA01G09250, ONIVA02G20900, ONIVA05G01080, ONIVA09G09710, ONIVA07G02300, ONIVA03G18120, ONIVA05G14020, ONIVA03G16320, ONIVA10G20900, ONIVA07G15260, ONIVA06G08660, ONIVA01G20930, ONIVA03G11800, ONIVA09G07370, ONIVA05G08640, ONIVA08G26420, ONIVA05G15580, ONIVA01G13880, ONIVA12G13560, ONIVA01G20640, ONIVA02G35880, ONIVA12G12990, EPlONIG00000001212, ONIVA07G16640,
ONIVA01G17980, ONIVA04G24330, ONIVA12G13230, ONIVA12G14080, ONIVA01G51920, ONIVA03G15060, ONIVA01G21480, ONIVA06G02950, ONIVA04G03650, ONIVA01G49250, ONIVA08G02380, ONIVA12G00220, ONIVA09G20690, ONIVA02G41230, ONIVA04G28050, ONIVA01G16540, ONIVA06G07820, ONIVA01G12060, ONIVA02G36470, ONIVA03G33530, ONIVA03G15870, ONIVA01G01150, ONIVA01G30270, ONIVA05G13170, ONIVA08G03810
